Amino acids and related molecules in Wolinella succinogenes DSM 1740 DSMZ 1740
Subsystem of EMBL GEMs Wolinella succinogenes DSM 1740 DSMZ 1740, a genome-scale metabolic model of Wolinella succinogenes DSM 1740 DSMZ 1740. It holds 5 reactions and 5 genes.
The model file names no subsystems; reactions are grouped by the subsystem or pathway that their identifiers have in BiGG, VMH, KEGG or MetaCyc, so a group may be only a fragment of its pathway.

1. Dihydroxy acid dehydratase  2 3 dihydroxy 3 methylpentanoate
   (R)-2,3-Dihydroxy-3-methylpentanoate -> H2O + R 2 Oxo 3 methylpentanoate  (cytosol)
   Genes: WP_011138094.1

2. Isoleucine dehydrogenase, EC 1.4.1.20, 1.4.1.9
   H2O + L-Isoleucine + NAD+ <-> H+ + NADH + Ammonium + R 2 Oxo 3 methylpentanoate  (cytosol)

3. Imidazole glycerol 3 phosphate synthase, EC 2.4.2.-, 4.1.3.-, 4.3.2.
   L-Glutamine + 5-[(5-phospho-1-deoxyribulos-1-ylamino)methylideneamino]-1-(5-phosphoribosyl)imidazole-4-carboxamide -> 5-Amino-1-(5-Phospho-D-ribosyl)imidazole-4-carboxamide + D-erythro-1-(Imidazol-4-yl)glycerol 3-phosphate + L-Glutamate + 2 H+  (cytosol)
   Genes: WP_011138033.1

4. Histidinol phosphate transaminase, EC 2.6.1.9
   L-Glutamate + 3-(Imidazol-4-yl)-2-oxopropyl phosphate -> 2-Oxoglutarate + H+ + L-Histidinol phosphate  (cytosol)
   Genes: WP_011138548.1 or WP_011139784.1

5. Phosphoribosyl AMP cyclohydrolase, EC 3.5.4.19
   H+ + H2O + 1-(5-Phosphoribosyl)-AMP -> 1-(5-Phosphoribosyl)-5-[(5-phosphoribosylamino)methylideneamino]imidazole-4-carboxamide  (cytosol)
   Genes: WP_011138058.1